MapMan bin: Cell wall organisation > cutin and suberin > biosynthesis regulation
Species: Quercus lobata
Database: MapMan bin assignment (PLAZA 5.0)
Identifier: 21.9.3
Parent bin: Cell wall organisation > cutin and suberin
Child terms with annotated genes: Cell wall organisation > cutin and suberin > biosynthesis regulation > transcription factor (SHN) (3); Cell wall organisation > cutin and suberin > biosynthesis regulation > regulatory protein (CFL) (1)

Cell wall organisation > cutin and suberin > biosynthesis regulation > transcription factor (SHN) (3):
- LOC115992483 (ethylene-responsive transcription factor WIN1-like)
- LOC115956950 (ethylene-responsive transcription factor WIN1-like)
- QL02p021854

Cell wall organisation > cutin and suberin > biosynthesis regulation > regulatory protein (CFL) (1):
LOC115981716
